# Phosphonate and phosphinate metabolism - Pandoraea sp. NE5
KEGG pathway pann00440
Organism: Pandoraea sp. NE5 (Prokaryotes > Bacteria > Betaproteobacteria > Pandoraea)
Projected from a reference pathway through KEGG orthologs, so not all of it need apply to this organism.
Class: Metabolism > Metabolism of other amino acids

Natural products containing carbon-phosphorous bonds, so-called C-P compounds, are derivatives of phosphonate and phosphinate with substitution of alkyl group for hydrogen of phosphorus-hydrogen bonds. C-P compounds have been found in many organisms, but only protists and bacteria, mostly Actinobacteria, have biosynthetic capacity. A common reaction in the biosynthetic pathway is C-P bond forming reaction from phosphoenolpyruvate (PEP) to phosphonopyruvate (PnPy) catalyzed by PEP phosphomutase. 2-Aminoethylphosphonate (AEP) is the most abundant C-P compound in the natural world. AEP derivatives include phosphonoprotein, phosphonoglycan, and phosphonolipid. Other known C-P compounds are bioactive substances used in medicine (antibiotics) and agriculture (herbicide) such as fosfomycin, FR-33289, rhizocticin, and bialaphos.

Reactions
  Phosphoenolpyruvate <=> 3-Phosphonopyruvate (R00661, EC 5.4.2.9). Catalysed by phosphoenolpyruvate phosphomutase: pepM (PanNE5_00500).
  3-Phosphonopyruvate => Phosphonoacetaldehyde. 3-Phosphonopyruvate <=> Phosphonoacetaldehyde + CO2 (R04053, EC 4.1.1.82). Catalysed by phosphonopyruvate decarboxylase: PanNE5_00510.
  Phosphonoacetaldehyde => Phosphonoacetate. Phosphonoacetaldehyde + NAD+ + H2O <=> Phosphonoacetate + NADH + H+ (R04251, EC 1.2.1.-). Catalysed by phosphonoacetaldehyde dehydrogenase: PanNE5_08210.
  Phosphonoacetate => Acetate. Phosphonoacetate + H2O <=> Acetate + Orthophosphate (R00318, EC 3.11.1.2). Catalysed by phosphonoacetate hydrolase: PanNE5_08220.
  2-Aminoethylphosphonate => Phosphonoacetaldehyde. 2-Aminoethylphosphonate + Pyruvate <=> Phosphonoacetaldehyde + L-Alanine (R04152, EC 2.6.1.37). Catalysed by 2-aminoethylphosphonate-pyruvate transaminase: phnW_1 (PanNE5_00520), phnW_2 (PanNE5_08240).
